Photosynthesis > photophosphorylation > chlororespiration > NADH dehydrogenase-like (NDH) complex > assembly and maintenance > assembly factor (CRR3)
Erigeron canadensis, MapMan bin assignment (PLAZA 5.0)

Identifier: 1.1.8.1.6.4
Parent bin: Photosynthesis > photophosphorylation > chlororespiration > NADH dehydrogenase-like (NDH) complex > assembly and maintenance

Genes assigned to this bin (1):
- ECA233G2077
